A KEGG organism pathway
Organism: Peribacillus frigoritolerans (Prokaryotes > Bacteria > Bacilli > Peribacillus)
Genes are placed on KEGG's reference pathway by orthology. The organism may not use every step.

## Reactions
Penicillin => 6-Aminopenicillanate. Penicillin + H2O <=> Carboxylate + 6-Aminopenicillanate (R02170, EC 3.5.1.11). Catalysed by penicillin G amidase: L8956_24135.
Penicillin => Penicilloic acid. Penicillin + H2O <=> Penicilloic acid (R06363, EC 3.5.2.6). Catalysed by beta-lactamase class A: bla (L8956_22070).

This pathway is Penicillin and cephalosporin biosynthesis - Peribacillus frigoritolerans.
KEGG pathway pfri00311
Class: Metabolism > Biosynthesis of other secondary metabolites
